Pectin degradation in Serendipita indica DSM 11827

Class: Glycan metabolism. Proteins placed by automatic annotation (unreviewed entries).

Sub-pathway: 2-dehydro-3-deoxy-D-gluconate from pectin
Step 1 of 5: pectinesterase (EC 3.1.1.11). Genes: PIIN_04734 (G4THK6)
  [(1->4)-alpha-D-galacturonosyl methyl ester](n) + n H2O = [(1->4)-alpha-D-galacturonosyl](n) + n methanol + n H(+) [RHEA:22380]

Not placed at a step:
Other members. Genes: PIIN_06717 (G4TN81), PIIN_10025 (G4TXI2), PIIN_10920 (G4U044)
